Pyridoxal phosphate biosynthesis in Candidatus Kaiserbacteria bacterium

Genome GCA_017134395.1 (Other_Bacteria); 1 of 8 orthologous groups present.

- PdxB, 4-phosphoerythronate dehydrogenase (COG1052; EC 1.1.1.290): JXR01_01720 (QSH39704.1, 323 aa)
Not found in this genome: dxs (COG1154), pdxA (COG1995), pdxJ (COG0854), pdxK (COG2240), pdxH (COG0259), SNZ1 (COG0214), SNZ2 (COG0311)
